Organism: Thermococcus kodakarensis KOD1. Proteins placed by automatic annotation (unreviewed entries).

Sub-pathway: (R)-mevalonate from acetyl-CoA
Step 3 of 3: hydroxymethylglutaryl-CoA reductase (NADPH) (EC 1.1.1.34). Genes: TK0914 (Q5JI71)
  (R)-mevalonate + 2 NADP(+) + CoA = (3S)-3-hydroxy-3-methylglutaryl-CoA + 2 NADPH + 2 H(+) [RHEA:15989]

Pathway: (R)-mevalonate biosynthesis (metabolic intermediate biosynthesis) in Thermococcus kodakarensis KOD1.
